UDP-N-acetyl-alpha-D-glucosamine biosynthesis in Demequina lutea

Class: Nucleotide-sugar biosynthesis. Proteins placed by automatic annotation (unreviewed entries).

Sub-pathway: UDP-N-acetyl-alpha-D-glucosamine from N-acetyl-alpha-D-glucosamine 1-phosphate
Step 1 of 1: UDP-N-acetylglucosamine diphosphorylase (EC 2.7.7.23); glucosamine-1-phosphate N-acetyltransferase (EC 2.3.1.157). Genes: glmU (BKA03_002447, A0A7Z0CKW4)
  N-acetyl-alpha-D-glucosamine 1-phosphate + UTP + H(+) = UDP-N-acetyl-alpha-D-glucosamine + diphosphate [RHEA:13509]
  alpha-D-glucosamine 1-phosphate + acetyl-CoA = N-acetyl-alpha-D-glucosamine 1-phosphate + CoA + H(+) [RHEA:13725]
